Vesicle trafficking > retrograde trafficking > Retromer-mediated protein recycling > Retromer complex > component VPS35
Physcomitrium patens, MapMan bin assignment (MapMan store resource 542)

Identifier: 22.2.4.1.1
Parent bin: Vesicle trafficking > retrograde trafficking > Retromer-mediated protein recycling > Retromer complex

Genes assigned to this bin (2):
- pp3c2_30900v3.1
- pp3c17_12510v3.1
